Organism: Homo sapiens
Evidence: text mining, prediction, high-throughput screens or automatic expansion of pathway diagrams; not curated as such by hand

Text-mined or predicted regulation:
1. TTK (Dual specificity protein kinase TTK) acts on [this gene product] [REACH, RLIMS-P; PMID 21731694, 26354417]
2. MPEG1 (Macrophage-expressed gene 1 protein) acts on [this gene product] [RLIMS-P; PMID 20980622]
3. Transcription factors without a cited paper, each regulates transcription of [this gene product]: CEBPA, CTCF, E2F4, ETS1, FOS, FOXA1, STAT1 [PAZAR, DoRothEA confidence D]; GATA2 [JASPAR, PAZAR, DoRothEA confidence C]; SREBF1 [ReMap, DoRothEA confidence D]; VDR [HOCOMOCO, PAZAR, DoRothEA confidence C]
4. Phosphorylation at Thr45 by TTK [REACH; PMID 21731694]
5. Phosphorylation at Thr47 by TTK [RLIMS-P; PMID 26354417]
6. Phosphorylation at Thr118 by MPEG1 [RLIMS-P; PMID 20980622]

Target: CETN2
Identifier: P41208
Protein name: Centrin-2